One subsystem of AGORA2 Anaerostipes hadrus ERR1022473, a genome-scale metabolic model of Anaerostipes hadrus ERR1022473, version 2.01: 11 reactions and 12 genes.

1. ATP phosphoribosyltransferase, EC 2.4.2.17
   ATP + 5-Phospho-alpha-D-ribose 1-diphosphate -> Diphosphate + 1-(5-Phosphoribosyl)-ATP  (cytosol)
   Genes: ERR1022473.contigs.RAST.CDS.2295 or (unknown gene and ERR1022473.contigs.RAST.CDS.2294)

2. phosphoribosyl-ATP pyrophosphatase, EC 3.6.1.31
   H2O + 1-(5-Phosphoribosyl)-ATP -> H+ + Diphosphate + 1-(5-Phosphoribosyl)-AMP  (cytosol)
   Genes: ERR1022473.contigs.RAST.CDS.2298 and ERR1022473.contigs.RAST.CDS.2298

3. phosphoribosyl-AMP cyclohydrolase, EC 3.5.4.19
   H2O + 1-(5-Phosphoribosyl)-AMP -> 1-(5-Phosphoribosyl)-5-[(5-phosphoribosylamino)methylideneamino]imidazole-4-carboxamide  (cytosol)
   Genes: ERR1022473.contigs.RAST.CDS.2298 and ERR1022473.contigs.RAST.CDS.2298

4. 1-(5-phosphoribosyl)-5-[(5-phosphoribosylamino)methylideneamino)imidazole-4-carboxamide isomerase, EC 5.3.1.16
   1-(5-Phosphoribosyl)-5-[(5-phosphoribosylamino)methylideneamino]imidazole-4-carboxamide <-> 5-[(5-phospho-1-deoxyribulos-1-ylamino)methylideneamino]-1-(5-phosphoribosyl)imidazole-4-carboxamide  (cytosol)
   Genes: ERR1022473.contigs.RAST.CDS.2778 or ERR1022473.contigs.RAST.CDS.2298

5. Imidazole-glycerol-3-phosphate synthase, EC 2.4.2.-
   L-glutamine + 5-[(5-phospho-1-deoxyribulos-1-ylamino)methylideneamino]-1-(5-phosphoribosyl)imidazole-4-carboxamide -> 5-Amino-1-(5-Phospho-D-ribosyl)imidazole-4-carboxamide + D-erythro-1-(Imidazol-4-yl)glycerol 3-phosphate + L-glutamate + H+  (cytosol)
   Genes: ERR1022473.contigs.RAST.CDS.2641 and ERR1022473.contigs.RAST.CDS.2640

6. imidazoleglycerol-phosphate dehydratase, EC 4.2.1.19
   D-erythro-1-(Imidazol-4-yl)glycerol 3-phosphate -> H2O + 3-(Imidazol-4-yl)-2-oxopropyl phosphate  (cytosol)
   Genes: ERR1022473.contigs.RAST.CDS.2297

7. Histidinol-phosphate aminotransferase (EC 2.6.1.9)
   2-Oxoglutarate + L-Histidinol phosphate <-> L-glutamate + 3-(Imidazol-4-yl)-2-oxopropyl phosphate  (cytosol)
   Genes: ERR1022473.contigs.RAST.CDS.178 and unknown gene

8. histidinol-phosphatase, EC 3.1.3.15
   H2O + L-Histidinol phosphate -> L-Histidinol + phosphate  (cytosol)
   Genes: ERR1022473.contigs.RAST.CDS.366 or ERR1022473.contigs.RAST.CDS.2130

9. L-histidinol:NAD+ oxidoreductase
   L-Histidinol + NAD+ <-> H+ + L-Histidinal + NADH  (cytosol)
   Genes: ERR1022473.contigs.RAST.CDS.2296

10. L-histidinal:NAD+ oxidoreductase
   H2O + L-Histidinal + NAD+ -> 2 H+ + L-histidine + NADH  (cytosol)
   Genes: ERR1022473.contigs.RAST.CDS.2296

11. Imidazole Acetaldeyde Dehydrogenase, EC 1.2.1.3
   H2O + imidazole-4-acetaldehyde + NAD+ -> 2 H+ + imidazol-4-ylacetate + NADH  (cytosol)
   Genes: ERR1022473.contigs.RAST.CDS.2562

Genes: ERR1022473.contigs.RAST.CDS.2295, ERR1022473.contigs.RAST.CDS.2294, ERR1022473.contigs.RAST.CDS.2296, ERR1022473.contigs.RAST.CDS.366, ERR1022473.contigs.RAST.CDS.2130, ERR1022473.contigs.RAST.CDS.178, ERR1022473.contigs.RAST.CDS.2641, ERR1022473.contigs.RAST.CDS.2640, ERR1022473.contigs.RAST.CDS.2297, ERR1022473.contigs.RAST.CDS.2562, ERR1022473.contigs.RAST.CDS.2298, ERR1022473.contigs.RAST.CDS.2778

Subsystem: Histidine metabolism